Path2Models BMID000000141075: Carbon fixation in photosynthetic organisms
Organism: Zinderia insecticola (strain CARI)
2 reactions and 1 gene.
The model assigns no subsystems; reactions are grouped by the KEGG pathway of their KEGG reaction, so a group may be only a fragment of its pathway. Arrows are two-way because the pipeline did not curate directions.

1. (S)-Malate:NADP+ oxidoreductase(oxaloacetate-decarboxylating), EC 1.1.1.38, 1.1.1.39, 1.1.1.40, 4.1.1.3
   CO(2) + pyruvate + NADPH ⇌ NADP(+) + (S)-malate  (intracellular)
   Genes: ZICARI_081
   KEGG R00216

2. (S)-malate:NAD+ oxidoreductase (decarboxylating), EC 1.1.1.38, 1.1.1.39, 1.1.1.40, 4.1.1.3
   NAD(+) + (S)-malate ⇌ NADH(2-) + CO(2) + pyruvate  (intracellular)
   Genes: ZICARI_081
   KEGG R00214